Sphingolipid metabolism - Trypanosoma brucei brucei
KEGG pathway tbr00600
Organism: Trypanosoma brucei brucei (Eukaryotes > Protists > Euglenozoa > Kinetoplasts)
Projected from a reference pathway through KEGG orthologs, so not all of it need apply to this organism.
Class: Metabolism > Lipid metabolism

[Sphingosine biosynthesis (module M00099, partly present)]
Step 1: Palmitoyl-CoA => 3-Dehydrosphinganine. Palmitoyl-CoA + L-Serine <=> 3-Dehydrosphinganine + CoA + CO2 (R01281, EC 2.3.1.50). Catalysed by serine palmitoyltransferase: Tb927.4.1020, Tb10.70.3220.
Step 2: 3-Dehydrosphinganine => Sphinganine. Sphinganine + NADP+ <=> 3-Dehydrosphinganine + NADPH + H+ (R02978, EC 1.1.1.102). Catalysed by 3-dehydrosphinganine reductase: Tb10.70.3240.
Step 3: Sphinganine => Dihydroceramide. Reaction R06517. No gene is listed for this step.
Step 4: Dihydroceramide => N-Acylsphingosine. Dihydroceramide + 2 Ferrocytochrome b5 + Oxygen + 2 H+ <=> N-Acylsphingosine + 2 Ferricytochrome b5 + 2 H2O (R06519, EC 1.14.19.17). Catalysed by sphingolipid 4-desaturase/C4-monooxygenase: Tb927.6.3000.
Step 5: N-Acylsphingosine => Sphingosine. Reaction R01494. No gene is listed for this step.

[Further reactions]
Sphingosine 1-phosphate => Ethanolamine phosphate. Sphingosine 1-phosphate <=> Ethanolamine phosphate + Hexadecenal (R06516, EC 4.1.2.27). Catalysed by sphinganine-1-phosphate aldolase: Tb927.6.3630.
Sphinganine 1-phosphate => Ethanolamine phosphate. Sphinganine 1-phosphate <=> Ethanolamine phosphate + Hexadecanal (R02464, EC 4.1.2.27). Catalysed by sphinganine-1-phosphate aldolase: Tb927.6.3630.
Sphinganine 1-phosphate => Sphinganine. Sphinganine 1-phosphate + H2O <=> Sphinganine + Orthophosphate (R06520, EC 3.1.3.4). Catalysed by phospholipid phosphatase: Tb10.389.0020, Tb10.61.2970.
Ceramide 1-phosphate => N-Acylsphingosine. Ceramide 1-phosphate + H2O <=> N-Acylsphingosine + Orthophosphate (R06522, EC 3.1.3.4). Catalysed by phospholipid phosphatase: Tb10.389.0020, Tb10.61.2970.
N-Acylsphingosine <=> Sphingomyelin. N-Acylsphingosine + Phosphatidylcholine <=> Sphingomyelin + 1,2-Diacyl-sn-glycerol (R08969, EC 2.7.8.27). Catalysed by sphingomyelin synthase / ceramide phosphoethanolamine synthase / phosphatidylethanolamine phospholipase C: Tb09.211.1030, Tb09.211.1010, Tb09.211.1000.
N-Acylsphingosine => Ceramide phosphoethanolamine. Phosphatidylethanolamine + N-Acylsphingosine <=> Ceramide phosphoethanolamine + 1,2-Diacyl-sn-glycerol (R13541, EC 2.7.8.48). Catalysed by sphingomyelin synthase / ceramide phosphoethanolamine synthase / phosphatidylethanolamine phospholipase C: Tb09.211.1030, Tb09.211.1010, Tb09.211.1000.
Sphingosine 1-phosphate => Sphingosine. Sphingosine 1-phosphate + H2O <=> Sphingosine + Orthophosphate (R06521, EC 3.1.3.4). Catalysed by phospholipid phosphatase: Tb10.389.0020, Tb10.61.2970.

[Compounds on the reference map, across all species]
L-Serine; Palmitoyl-CoA; N-Acylsphingosine; Sphingosine; Ethanolamine phosphate; Sphingomyelin; Sphinganine; Sphinganine 1-phosphate; Glucosylceramide; Lactosylceramide; Psychosine; Galactosylceramide; 3-Dehydrosphinganine; Ceramide 1-phosphate; D-Glucosylsphingosine; Globoside; Lactosylceramide sulfate; Sphingosyl-phosphocholine; GM3; alpha-D-Galactosyl-(1->4)-beta-D-galactosyl-(1->4)-beta-D-glucosyl-(1<->1)-ceramide; N-Acetyl-D-galactosaminyl-(N-acetylneuraminyl)-D-galactosyl-D-glucosylceramide; D-Galactosyl-N-acetyl-D-galactosaminyl-(N-acetylneuraminyl)-D-galactosyl-D-glucosylceramide; Ceramide 2-aminoethylphosphonate; Ceramide phosphoethanolamine; Sphingosine 1-phosphate; Sulfatide; Digalactosylceramide; Digalactosylceramide sulfate; GM4; GA2; GA1; Dihydroceramide; Phytosphingosine; Phytoceramide; Gangliotriaosylceramide-II3 sulfate

[Related pathways]
Glycine, serine and threonine metabolism
